L-methionine biosynthesis via salvage pathway in Billgrantia tianxiuensis

Class: Amino-acid biosynthesis. Proteins placed by automatic annotation (unreviewed entries).

Sub-pathway: S-methyl-5-thio-alpha-D-ribose 1-phosphate from S-methyl-5'-thioadenosine (hydrolase route)
Step 1 of 2: adenosylhomocysteine nucleosidase (EC 3.2.2.9); methylthioadenosine nucleosidase (EC 3.2.2.16). Genes: mtnN (EKK97_11375, A0A6I6SRC2)
  S-methyl-5'-thioadenosine + H2O = 5-(methylsulfanyl)-D-ribose + adenine [RHEA:13617]
  S-adenosyl-L-homocysteine + H2O = S-(5-deoxy-D-ribos-5-yl)-L-homocysteine + adenine [RHEA:17805]
  5'-deoxyadenosine + H2O = 5-deoxy-D-ribose + adenine [RHEA:29859]
